Complex: Predicted complex PPFIA3-SAMD12-TPGS1
Organism: Homo sapiens
Complex Portal accession: CPX-18530

Components:
- PPFIA3 (Liprin-alpha-3, UniProt O75145)
- TPGS1 (Tubulin polyglutamylase complex subunit 1, UniProt Q6ZTW0)
- SAMD12 (Sterile alpha motif domain-containing protein 12, UniProt Q8N8I0)

hu.MAP: huMAP3_06076.1
Evidence: machine learning method evidence used in automatic assertion (ECO:0008004)